A KEGG organism pathway
Organism: Castanea sativa (European chestnut) (Eukaryotes > Plants > Eudicots > Beech family)
Projected from a reference pathway through KEGG orthologs, so not all of it need apply to this organism.
Only part of this genome's gene assignments is listed here.

Reactions:
Succinate + Quinone => Fumarate + Hydroquinone. Quinone + Succinate <=> Hydroquinone + Fumarate (R02164, EC 1.3.5.1). Catalysed by succinate dehydrogenase (ubiquinone) flavoprotein subunit: 142624009; succinate dehydrogenase (ubiquinone) iron-sulfur subunit: 142610914.
Ubiquinone + NADH + H+ => Ubiquinol + NAD+. Ubiquinone + NADH + H+ + 4 H+ <=> Ubiquinol + NAD+ + 4 H+ (R11945, EC 7.1.1.2). Catalysed by NADH-ubiquinone oxidoreductase chain 3: 142634143; NADH dehydrogenase (ubiquinone) Fe-S protein 1: 142611891; NADH dehydrogenase (ubiquinone) Fe-S protein 8: 142643391; NADH dehydrogenase (ubiquinone) flavoprotein 1: 142627869; NADH dehydrogenase (ubiquinone) flavoprotein 2: 142626663; NAD(P)H-quinone oxidoreductase subunit 1: ndhA (63648183); NAD(P)H-quinone oxidoreductase subunit 3: ndhC (63648116); NAD(P)H-quinone oxidoreductase subunit 4: ndhD (63648178); NAD(P)H-quinone oxidoreductase subunit 4L: ndhE (63648180); NAD(P)H-quinone oxidoreductase subunit 5: ndhF (63648174); NAD(P)H-quinone oxidoreductase subunit 6: ndhG (63648181); NAD(P)H-quinone oxidoreductase subunit H: ndhH (63648184); NAD(P)H-quinone oxidoreductase subunit K: ndhK (63648115).
Ubiquinone + Succinate <=> Ubiquinol + Fumarate (R13223, EC 1.3.5.1). Catalysed by succinate dehydrogenase (ubiquinone) flavoprotein subunit: 142624009; succinate dehydrogenase (ubiquinone) iron-sulfur subunit: 142610914.

Other genes on the map:
142627656: ubiquinol-cytochrome c reductase cytochrome c1 subunit [K00413]
142643522: ubiquinol-cytochrome c reductase subunit 6 [K00416]
142609989: ubiquinol-cytochrome c reductase subunit 9 [K00419]
142641070: soluble inorganic pyrophosphatase 1 [K01507; EC 3.6.1.1]
142643223: soluble inorganic pyrophosphatase 6, chloroplastic [K01507; EC 3.6.1.1]
atpI (63648087): (RefSeq) ATP synthase CF0 subunit IV [K02108]
142609985: ATP synthase subunit b', chloroplastic [K02109]
atpF (63648085): (RefSeq) ATP synthase CF0 subunit I [K02109]
atpH (63648086): (RefSeq) ATP synthase CF0 subunit III [K02110]
atpA (63648084): (RefSeq) ATP synthase CF1 alpha subunit [K02111; EC 7.1.2.2, 7.2.2.1]
atpB (63648120): (RefSeq) ATP synthase CF1 beta subunit [K02112; EC 7.1.2.2, 7.2.2.1]
142631053: ATP synthase subunit delta, chloroplastic [K02113]
142638192: ATP synthase delta chain, chloroplastic-like [K02113]
atpE (63648119): (RefSeq) ATP synthase CF1 epsilon subunit [K02114]
142636250: ATP synthase gamma chain, chloroplastic [K02115]
142638239: ATP synthase gamma chain, chloroplastic-like isoform X1 [K02115]
142613557: F-type H+-transporting ATPase subunit c [K02128]
142636482: F-type H+-transporting ATPase subunit epsilon [K02135]
142615354: F-type H+-transporting ATPase subunit O [K02137]
142641332: F-type H+-transporting ATPase subunit d [K02138]
142619670: V-type H+-transporting ATPase subunit H [K02144]
142634302: V-type H+-transporting ATPase subunit A [K02145; EC 7.1.2.2]
142615701: V-type H+-transporting ATPase subunit d [K02146]
142642723: V-type H+-transporting ATPase subunit B [K02147]
142621713: V-type H+-transporting ATPase subunit C [K02148]
142640449: V-type H+-transporting ATPase subunit D [K02149]
142611343: V-type proton ATPase subunit E2 [K02150]
142628107: V-type H+-transporting ATPase subunit F [K02151]
142609625: V-type proton ATPase subunit G1-like isoform X1 [K02152]
142641960: V-type proton ATPase subunit G3-like [K02152]
142637983: V-type H+-transporting ATPase subunit e [K02153]
142607433: V-type proton ATPase subunit a1 [K02154]
142619933: V-type proton ATPase 16 kDa proteolipid subunit-like [K02155]
142621543: V-type proton ATPase 16 kDa proteolipid subunit [K02155]
142624451: V-type proton ATPase 16 kDa proteolipid subunit-like [K02155]
142617219: heme o synthase [K02257; EC 2.5.1.141]
142639495: cytochrome c oxidase assembly protein subunit 11 [K02258]
142638479: cytochrome c oxidase assembly protein subunit 17 [K02260]
142610020: cytochrome c oxidase subunit 3 [K02262]
142624612: cytochrome c oxidase subunit 6a [K02266]
142613742: NADH dehydrogenase (ubiquinone) Fe-S protein 5 [K03938]
142619652: NADH dehydrogenase (ubiquinone) Fe-S protein 6 [K03939]
142609827: NADH dehydrogenase (ubiquinone) 1 alpha subcomplex subunit 1 [K03945]
142627974: NADH dehydrogenase (ubiquinone) 1 alpha subcomplex subunit 2 [K03946]
142617127: NADH dehydrogenase (ubiquinone) 1 alpha subcomplex subunit 6 [K03950]
142624595: NADH dehydrogenase (ubiquinone) 1 alpha subcomplex subunit 8 [K03952]
142619794: NADH dehydrogenase (ubiquinone) 1 alpha subcomplex subunit 9 [K03953]
142628003: NADH dehydrogenase (ubiquinone) 1 beta subcomplex subunit 7 [K03963]
142643084: NADH dehydrogenase (ubiquinone) 1 beta subcomplex subunit 9 [K03965]
142630642: NADH dehydrogenase (ubiquinone) 1 beta subcomplex subunit 10 [K03966]
142621489: cytochrome c [K08738]
142619620: NADH dehydrogenase (ubiquinone) 1 alpha subcomplex subunit 12 [K11352]
142623531: NADH dehydrogenase (ubiquinone) 1 alpha subcomplex subunit 13 [K11353]

This pathway is Oxidative phosphorylation - Castanea sativa (European chestnut).
KEGG pathway csaa00190
Class: Metabolism > Energy metabolism

Modules complete in this genome:
NAD(P)H:quinone oxidoreductase, chloroplasts and cyanobacteria (M00145)
F-type ATPase, prokaryotes and chloroplasts (M00157)
